# Homologous recombination - Gluconobacter sphaericus
KEGG pathway gsp03440
Organism: Gluconobacter sphaericus (Prokaryotes > Bacteria > Alphaproteobacteria > Gluconobacter)
Genes are placed on KEGG's reference pathway by orthology. The organism may not use every step.
Class: Genetic Information Processing > Replication and repair

[Genes]
recJ (IGS75_09040): single-stranded-DNA-specific exonuclease RecJ [K07462; EC 3.1.-.-]
ssb (IGS75_05755): single-stranded DNA-binding protein [K03111]
ssb (IGS75_13610): single-stranded DNA-binding protein [K03111]
ssb (IGS75_14865): single-stranded DNA-binding protein [K03111]
recF (IGS75_00015): DNA replication/repair protein RecF [K03629]
recO (IGS75_00385): DNA repair protein RecO [K03584]
recR (IGS75_03660): recombination protein RecR [K06187]
recA (IGS75_09075): recombinase RecA [K03553]
polA (IGS75_10005): DNA polymerase I [K02335; EC 2.7.7.7]
ruvA (IGS75_09800): Holliday junction branch migration protein RuvA [K03550]
ruvB (IGS75_09805): Holliday junction branch migration DNA helicase RuvB [K03551; EC 5.6.2.4]
ruvC (IGS75_09795): crossover junction endodeoxyribonuclease RuvC [K01159; EC 3.1.21.10]
recG (IGS75_00290): ATP-dependent DNA helicase RecG [K03655; EC 5.6.2.4]
dnaE (IGS75_00400): DNA polymerase III subunit alpha [K02337; EC 2.7.7.7]
IGS75_00010: DNA polymerase III subunit beta [K02338; EC 2.7.7.7]
IGS75_03670: DNA polymerase III subunit gamma/tau [K02343; EC 2.7.7.7]
IGS75_02550: DNA polymerase III subunit delta [K02340; EC 2.7.7.7]
IGS75_00085: DNA polymerase III subunit delta' [K02341; EC 2.7.7.7]
dnaQ (IGS75_11180): DNA polymerase III subunit epsilon [K02342; EC 2.7.7.7]
IGS75_15025: 3'-5' exonuclease [K02342; EC 2.7.7.7]
IGS75_15235: 3'-5' exonuclease [K02342; EC 2.7.7.7]
IGS75_01980: DNA polymerase III subunit chi [K02339; EC 2.7.7.7]
IGS75_04305: primosomal protein N' [K04066; EC 5.6.2.4]
